EMBL GEMs Salegentibacter echinorum DSM 24579: Transport, Outer Membrane Porin
Organism: Salegentibacter echinorum DSM 24579
69 reactions and 5 genes.
The model file names no subsystems; reactions are grouped by the subsystem or pathway that their identifiers have in BiGG, VMH, KEGG or MetaCyc, so a group may be only a fragment of its pathway.

1. 4-hydroxy-benzyl alcohol transport via diffusion (extracellular to periplasm)
   4-Hydroxy-benzyl alcohol [extracellular space] <-> 4-Hydroxy-benzyl alcohol [periplasm]
   Genes: WP_072878517.1 or WP_072880129.1

2. Acetate transport via diffusion (extracellular to periplasm)
   Acetate [extracellular space] <-> Acetate [periplasm]
   Genes: WP_072878517.1 or WP_072880129.1

3. D-alanyl-D-alanine (DalaDala) transport via diffusion (extracellular to periplasm)
   D-Alanyl-D-alanine [extracellular space] <-> D-Alanyl-D-alanine [periplasm]

4. L-asparagine transport via diffusion (extracellular to periplasm)
   L-Asparagine [extracellular space] <-> L-Asparagine [periplasm]

5. Arsenite transport via diffusion (extracellular to periplasm)
   Arsenite [extracellular space] <-> Arsenite [periplasm]

6. Butyrate transport via diffusion (extracellular to periplasm)
   Butyrate (n-C4:0) [extracellular space] <-> Butyrate (n-C4:0) [periplasm]
   Genes: WP_072878517.1 or WP_072880129.1

7. Calcium (Ca+2) transport via diffusion (extracellular to periplasm), EC 3.6.3.8
   Calcium [extracellular space] <-> Calcium [periplasm]
   Genes: WP_072878517.1 or WP_072880129.1

8. Cadmium (Cd+2) transport via diffusion (extracellular to periplasm)
   Cadmium [extracellular space] <-> Cadmium [periplasm]
   Genes: WP_072878517.1 or WP_072880129.1

9. Choline transport via diffusion (extracellular to periplasm)
   Choline [extracellular space] <-> Choline [periplasm]

10. Chloride (Cl-1) transport via diffusion (extracellular to periplasm)
   Chloride [extracellular space] <-> Chloride [periplasm]
   Genes: WP_072878517.1 or WP_072880129.1

11. CO2 transport via diffusion (extracellular to periplasm)
   CO2 [extracellular space] <-> CO2 [periplasm]
   Genes: WP_072878517.1 or WP_072880129.1

12. Cobalt (Co+2) transport via diffusion (extracellular to periplasm)
   Co2+ [extracellular space] <-> Co2+ [periplasm]
   Genes: WP_072878517.1 or WP_072880129.1

13. Copper (Cu+2) transport via diffusion (extracellular to periplasm)
   Cu2+ [extracellular space] <-> Cu2+ [periplasm]
   Genes: WP_072878517.1 or WP_072880129.1

14. Copper (Cu+1) transport via diffusion (extracellular to periplasm)
   Cu+ [extracellular space] <-> Cu+ [periplasm]
   Genes: WP_072878517.1 or WP_072880129.1

15. D-arabinose transport via diffusion (extracellular to periplasm)
   D Arabinose [extracellular space] <-> D Arabinose [periplasm]
   Genes: WP_072879397.1

16. Deoxyribose transport via diffusion extracellular to periplasm
   Deoxyribose [extracellular space] <-> Deoxyribose [periplasm]

17. Ethanol transport via diffusion (extracellular to periplasm)
   Ethanol [extracellular space] <-> Ethanol [periplasm]
   Genes: WP_072878517.1 or WP_072880129.1

18. Formaldehyde transport via diffusion (extracellular to periplasm)
   Formaldehyde [extracellular space] <-> Formaldehyde [periplasm]

19. Iron (II) transport via diffusion (extracellular to periplasm)
   Fe2+ [extracellular space] <-> Fe2+ [periplasm]
   Genes: WP_072878517.1 or WP_072880129.1

20. Iron (III) transport via diffusion (extracellular to periplasm)
   Fe3+ [extracellular space] <-> Fe3+ [periplasm]
   Genes: WP_072878517.1 or WP_072880129.1

21. Formate transport via diffusion (extracellular to periplasm)
   Formate [extracellular space] <-> Formate [periplasm]
   Genes: WP_072878517.1 or WP_072880129.1

22. L-fucose transport via diffusion (extracellular to periplasm)
   L-Fucose [extracellular space] <-> L-Fucose [periplasm]

23. D-glucose 1-phosphate transport via diffusion
   D-Glucose 1-phosphate [extracellular space] <-> D-Glucose 1-phosphate [periplasm]

24. Glycero-3-phosphoethanolamine transport via diffusion (extracellular to periplasm)
   Sn-Glycero-3-phosphoethanolamine [extracellular space] <-> Sn-Glycero-3-phosphoethanolamine [periplasm]

25. D-galactose 1-phosphate transport via diffusion (extracellular to periplasm)
   Alpha-D-Galactose 1-phosphate [extracellular space] <-> Alpha-D-Galactose 1-phosphate [periplasm]

26. D-galactose transport via diffusion (extracellular to periplasm)
   D-Galactose [extracellular space] <-> D-Galactose [periplasm]

27. D-galacturonate transport via diffusion (extracellular to periplasm)
   D-Galacturonate [extracellular space] <-> D-Galacturonate [periplasm]
   Genes: WP_072878517.1 or WP_072880129.1

28. D-gluconate transport via diffusion (extracellular to periplasm)
   D-Gluconate [extracellular space] <-> D-Gluconate [periplasm]

29. Glucose transport via diffusion (extracellular to periplasm)
   D-Glucose [extracellular space] <-> D-Glucose [periplasm]

30. D-glucuronat transport via diffusion (extracellular to periplasm)
   D-Glucuronate [extracellular space] <-> D-Glucuronate [periplasm]
   Genes: WP_072878517.1 or WP_072880129.1

31. L-glutamine transport via diffusion (extracellular to periplasm)
   L-Glutamine [extracellular space] <-> L-Glutamine [periplasm]

32. Glycerol transport via diffusion (extracellular to periplasm)
   Glycerol [extracellular space] <-> Glycerol [periplasm]
   Genes: WP_072878517.1 or WP_072880129.1

33. Glutathione transport via diffusion (extracellular to periplasm)
   Reduced glutathione [extracellular space] <-> Reduced glutathione [periplasm]

34. H2O transport via diffusion (extracellular to periplasm)
   H2O [extracellular space] <-> H2O [periplasm]
   Genes: WP_072878517.1 or WP_072878819.1 or WP_072880129.1 (can also be spontaneous)

35. H2s transport via diffusion (extracellular to periplasm)
   Hydrogen sulfide [extracellular space] <-> Hydrogen sulfide [periplasm]

36. Hydrogen transport via diffusion (extracellular to periplasm)
   H2 [extracellular space] <-> H2 [periplasm]
   Genes: WP_072878517.1 or WP_072880129.1

37. Mercury (Hg+2) transport via diffusion (extracellular to periplasm)
   Hg2+ [extracellular space] <-> Hg2+ [periplasm]

38. Proton transport via diffusion (extracellular to periplasm)
   H+ [extracellular space] <-> H+ [periplasm]
   Genes: WP_072878517.1 or WP_072880129.1

39. Hypoxanthine transport via diffusion (extracellular to periplasm)
   Hypoxanthine [extracellular space] <-> Hypoxanthine [periplasm]
   Genes: WP_072878517.1 or WP_072880129.1

40. L-isoleucine transport via diffusion (extracellular to periplasm)
   L-Isoleucine [extracellular space] <-> L-Isoleucine [periplasm]
   Genes: WP_072878517.1 or WP_072880129.1

41. Inositol transport via diffusion (extracellular to periplasm)
   Myo-Inositol [extracellular space] <-> Myo-Inositol [periplasm]

42. Potassium transport via diffusion (extracellular to periplasm)
   Potassium [extracellular space] <-> Potassium [periplasm]
   Genes: WP_072878517.1 or WP_072880129.1

43. L-alanyl-D-glutamate transport via diffusion (extracellular to periplasm)
   L-alanine-D-glutamate [extracellular space] <-> L-alanine-D-glutamate [periplasm]

44. L-alanyl-L-glutamate transport via diffusion (extracellular to periplasm)
   L-alanine-L-glutamate [extracellular space] <-> L-alanine-L-glutamate [periplasm]

45. L-leucine transport via diffusion (extracellular to periplasm)
   L-Leucine [extracellular space] <-> L-Leucine [periplasm]
   Genes: WP_072878517.1 or WP_072880129.1

46. L-lysine transport via diffusion (extracellular to periplasm)
   L-Lysine [extracellular space] <-> L-Lysine [periplasm]
   Genes: WP_072878517.1 or WP_072880129.1

47. Methanol transport via diffusion (extracellular to periplasm)
   Methanol [extracellular space] <-> Methanol [periplasm]
   Genes: WP_072878517.1 or WP_072880129.1

48. Magnesium (Mg+2) transport via diffusion (extracellular to periplasm)
   Magnesium [extracellular space] <-> Magnesium [periplasm]
   Genes: WP_072878517.1 or WP_072880129.1

49. Manganese (Mn+2) transport via diffusion (extracellular to periplasm)
   Mn2+ [extracellular space] <-> Mn2+ [periplasm]
   Genes: WP_072878517.1 or WP_072880129.1

50. Nitrious oxide transport via diffusion (extracellular to periplasm)
   Nitrous oxide [extracellular space] <-> Nitrous oxide [periplasm]

51. Sodium transport via diffusion (extracellular to periplasm)
   Sodium [extracellular space] <-> Sodium [periplasm]
   Genes: WP_072878517.1 or WP_072880129.1

52. Ammonia transport via diffusion (extracellular to periplasm)
   Ammonium [extracellular space] <-> Ammonium [periplasm]
   Genes: WP_072878517.1 or WP_072880129.1 (can also be spontaneous)

53. Nickel transport via diffusion (extracellular to periplasm)
   Nickel [extracellular space] <-> Nickel [periplasm]
   Genes: WP_072878517.1 or WP_072880129.1

54. Nitrite transport via diffusion (extracellular to periplasm)
   Nitrite [extracellular space] <-> Nitrite [periplasm]
   Genes: WP_072878517.1 or WP_072880129.1

55. Nitrate transport via diffusion (extracellular to periplasm)
   Nitrate [extracellular space] <-> Nitrate [periplasm]
   Genes: WP_072878517.1 or WP_072880129.1

56. Phosphate transport via diffusion (extracellular to periplasm)
   Phosphate [extracellular space] <-> Phosphate [periplasm]
   Genes: WP_072878517.1 or WP_072880129.1

57. Propionate transport via diffusion
   Propionate (n-C3:0) [extracellular space] <-> Propionate (n-C3:0) [periplasm]
   Genes: WP_072878517.1 or WP_072880129.1

58. L-Prolinylglycine transport via diffusion (extracellular to periplasm)
   L-Prolinylglycine [extracellular space] <-> L-Prolinylglycine [periplasm]

59. Pyruvate transport via diffusion (extracellular to periplasm)
   Pyruvate [extracellular space] <-> Pyruvate [periplasm]
   Genes: WP_072878517.1 or WP_072880129.1

60. Salmochelin SX via diffusion extracellular to periplasm
   Salmochelin-SX [extracellular space] <-> Salmochelin-SX [periplasm]

61. L-serine transport via diffusion (extracellular to periplasm)
   L-Serine [extracellular space] <-> L-Serine [periplasm]

62. Sulfite transport via diffusion (extracellular to periplasm)
   Sulfite [extracellular space] <-> Sulfite [periplasm]
   Genes: WP_072878517.1 or WP_072880129.1

63. Sulfate transport via diffusion (extracellular to periplasm)
   Sulfate [extracellular space] <-> Sulfate [periplasm]
   Genes: WP_072878517.1 or WP_072880129.1

64. L-threonine transport via diffusion (extracellular to periplasm)
   L-Threonine [extracellular space] <-> L-Threonine [periplasm]

65. Thiosulfate transport via diffusion (extracellular to periplasm)
   Thiosulfate [extracellular space] <-> Thiosulfate [periplasm]
   Genes: WP_072878517.1 or WP_072880129.1

66. Urea transport via diffusion (extracellular to periplasm)
   Urea [extracellular space] <-> Urea [periplasm]
   Genes: WP_072880988.1

67. L-valine transport via diffusion (extracellular to periplasm)
   L-Valine [extracellular space] <-> L-Valine [periplasm]
   Genes: WP_072878517.1 or WP_072880129.1

68. L-xylulose transport via diffusion (extracellular to periplasm)
   L-Xylulose [extracellular space] <-> L-Xylulose [periplasm]

69. Zinc (Zn+2) transport via diffusion (extracellular to periplasm)
   Zinc [extracellular space] <-> Zinc [periplasm]
   Genes: WP_072878517.1 or WP_072880129.1